A KEGG organism pathway
Organism: Streptomyces alboniger (Prokaryotes > Bacteria > Actinomycetota > Streptomyces)
The steps and any description are KEGG's general ones. This genome's genes are matched to them by orthology.

Reactions:
- Decaprenol phosphate + UDP-N-acetyl-D-glucosamine => GlcNAc-pyrophosphoryldecaprenol. UDP-N-acetyl-D-glucosamine + Decaprenol phosphate <=> UMP + GlcNAc-pyrophosphoryldecaprenol (R12075, EC 2.7.8.35). Catalysed by UDP-GlcNAc:undecaprenyl-phosphate/decaprenyl-phosphate GlcNAc-1-phosphate transferase: CP975_24495.

Other genes on the map:
- CP975_21155: DUF2029 domain-containing protein [K16647; EC 2.4.2.47]
- CP975_10850: DUF3367 domain-containing protein [K16648; EC 2.4.2.-]

The pathway described above: Arabinogalactan biosynthesis - Mycobacterium - Streptomyces alboniger
KEGG pathway salw00572
Class: Metabolism > Glycan biosynthesis and metabolism
